Homologous recombination - Ruminococcus lactaris
KEGG pathway rlr03440
Organism: Ruminococcus lactaris (Prokaryotes > Bacteria > Clostridia > Mediterraneibacter)
Derived from the reference map by orthology, which does not show that the pathway is active here.
Class: Genetic Information Processing > Replication and repair

Genes
recJ (NQ541_09155): single-stranded-DNA-specific exonuclease RecJ [K07462; EC 3.1.-.-]
NQ541_00445: single-stranded DNA-binding protein [K03111]
recF (NQ541_00020): DNA replication/repair protein RecF [K03629]
recR (NQ541_00160): recombination mediator RecR [K06187]
recA (NQ541_07300): recombinase RecA [K03553]
polA (NQ541_07160): DNA polymerase I [K02335; EC 2.7.7.7]
ruvA (NQ541_05700): Holliday junction branch migration protein RuvA [K03550]
ruvB (NQ541_05695): Holliday junction branch migration DNA helicase RuvB [K03551; EC 5.6.2.4]
NQ541_03090: putative DNA binding domain-containing protein [K03655; EC 5.6.2.4]
recG (NQ541_05635): ATP-dependent DNA helicase RecG [K03655; EC 5.6.2.4]
NQ541_07775: ATP-dependent RecD-like DNA helicase [K03581; EC 3.1.11.5]
NQ541_10990: DNA polymerase III subunit alpha [K02337; EC 2.7.7.7]
NQ541_04390: PolC-type DNA polymerase III [K03763; EC 2.7.7.7]
dnaN (NQ541_00010): DNA polymerase III subunit beta [K02338; EC 2.7.7.7]
dnaX (NQ541_00150): DNA polymerase III subunit gamma/tau [K02343; EC 2.7.7.7]
holB (NQ541_12270): DNA polymerase III subunit delta' [K02341; EC 2.7.7.7]
priA (NQ541_09815): primosomal protein N' [K04066; EC 5.6.2.4]
